MapMan bin: DNA damage response > mismatch repair (MMR) > MSH2-x mismatch repair heterodimer components > component MSH6
Species: Digitaria exilis
Database: MapMan bin assignment (PLAZA 5.0)
Identifier: 14.7.1.3
Parent bin: DNA damage response > mismatch repair (MMR) > MSH2-x mismatch repair heterodimer components

Genes assigned to this bin (2):
- Dexi2B01G0016140
- Dexi2A01G0017200
